MapMan bin: Amino acid metabolism > biosynthesis > serine family > non-photorespiratory serine > phosphoserine aminotransferase
Species: Populus trichocarpa
Database: MapMan bin assignment (PLAZA 5.0)
Identifier: 4.1.4.1.2
Parent bin: Amino acid metabolism > biosynthesis > serine family > non-photorespiratory serine

Genes assigned to this bin (1):
- LOC7492121 (phosphoserine aminotransferase 2, chloroplastic)
